One subsystem of AGORA2 Sutterella wadsworthensis ERR1203961, a genome-scale metabolic model of Sutterella wadsworthensis ERR1203961, version 2.01: 121 reactions and 105 genes.

reaction | equation | compartment | EC | gene rule | PMID
Demand for ATP, Cytosolic | ATP + H2O -> ADP + H+ + phosphate | cytosol | - | - | -
DNA replication | -> DNA replication | cytosol | - | ERR1203961.contigs.RAST.CDS.266 and ERR1203961.contigs.RAST.CDS.1833 and ERR1203961.contigs.RAST.CDS.2192 and unknown genes and ERR1203961.contigs.RAST.CDS.770 and ERR1203961.contigs.RAST.CDS.1007 and (ERR1203961.contigs.RAST.CDS.1966 or ERR1203961.contigs.RAST.CDS.1166) and (ERR1203961.contigs.RAST.CDS.2194 or ERR1203961.contigs.RAST.CDS.1128) and ERR1203961.contigs.RAST.CDS.773 and ERR1203961.contigs.RAST.CDS.970 and ERR1203961.contigs.RAST.CDS.1008 and unknown gene and ERR1203961.contigs.RAST.CDS.2377 and ERR1203961.contigs.RAST.CDS.2217 and unknown gene and ERR1203961.contigs.RAST.CDS.706 and ERR1203961.contigs.RAST.CDS.2193 and ERR1203961.contigs.RAST.CDS.975 and ERR1203961.contigs.RAST.CDS.1946 and ERR1203961.contigs.RAST.CDS.2040 and ERR1203961.contigs.RAST.CDS.1192 | -
Protein biosynthesis | -> Protein biosynthesis | cytosol | - | ERR1203961.contigs.RAST.CDS.334 and ERR1203961.contigs.RAST.CDS.225 and ERR1203961.contigs.RAST.CDS.335 and ERR1203961.contigs.RAST.CDS.2172 and ERR1203961.contigs.RAST.CDS.359 and ERR1203961.contigs.RAST.CDS.751 and ERR1203961.contigs.RAST.CDS.40 and unknown gene and ERR1203961.contigs.RAST.CDS.343 and ERR1203961.contigs.RAST.CDS.2263 and ERR1203961.contigs.RAST.CDS.2011 and ERR1203961.contigs.RAST.CDS.783 and ERR1203961.contigs.RAST.CDS.351 and ERR1203961.contigs.RAST.CDS.982 and ERR1203961.contigs.RAST.CDS.2461 and ERR1203961.contigs.RAST.CDS.441 and ERR1203961.contigs.RAST.CDS.346 and ERR1203961.contigs.RAST.CDS.336 and ERR1203961.contigs.RAST.CDS.341 and ERR1203961.contigs.RAST.CDS.337 and ERR1203961.contigs.RAST.CDS.1781 and ERR1203961.contigs.RAST.CDS.2170 and ERR1203961.contigs.RAST.CDS.1754 and ERR1203961.contigs.RAST.CDS.498 and ERR1203961.contigs.RAST.CDS.347 and ERR1203961.contigs.RAST.CDS.340 and ERR1203961.contigs.RAST.CDS.221 and ERR1203961.contigs.RAST.CDS.2120 and ERR1203961.contigs.RAST.CDS.780 and ERR1203961.contigs.RAST.CDS.437 and ERR1203961.contigs.RAST.CDS.361 and ERR1203961.contigs.RAST.CDS.796 and ERR1203961.contigs.RAST.CDS.338 and ERR1203961.contigs.RAST.CDS.349 and ERR1203961.contigs.RAST.CDS.354 and ERR1203961.contigs.RAST.CDS.41 and ERR1203961.contigs.RAST.CDS.1677 and ERR1203961.contigs.RAST.CDS.224 and ERR1203961.contigs.RAST.CDS.263 and (ERR1203961.contigs.RAST.CDS.1592 or ERR1203961.contigs.RAST.CDS.239) and ERR1203961.contigs.RAST.CDS.342 and ERR1203961.contigs.RAST.CDS.436 and ERR1203961.contigs.RAST.CDS.227 and ERR1203961.contigs.RAST.CDS.358 and ERR1203961.contigs.RAST.CDS.42 and ERR1203961.contigs.RAST.CDS.348 and ERR1203961.contigs.RAST.CDS.46 and ERR1203961.contigs.RAST.CDS.253 and ERR1203961.contigs.RAST.CDS.1195 and ERR1203961.contigs.RAST.CDS.356 and ERR1203961.contigs.RAST.CDS.254 and ERR1203961.contigs.RAST.CDS.1706 and unknown gene and ERR1203961.contigs.RAST.CDS.2376 and ERR1203961.contigs.RAST.CDS.2051 and ERR1203961.contigs.RAST.CDS.339 and ERR1203961.contigs.RAST.CDS.357 and ERR1203961.contigs.RAST.CDS.353 and ERR1203961.contigs.RAST.CDS.1753 and ERR1203961.contigs.RAST.CDS.247 and ERR1203961.contigs.RAST.CDS.1959 and ERR1203961.contigs.RAST.CDS.585 and ERR1203961.contigs.RAST.CDS.2171 and ERR1203961.contigs.RAST.CDS.2012 and ERR1203961.contigs.RAST.CDS.350 and unknown gene and ERR1203961.contigs.RAST.CDS.499 and ERR1203961.contigs.RAST.CDS.345 and ERR1203961.contigs.RAST.CDS.352 and ERR1203961.contigs.RAST.CDS.771 and ERR1203961.contigs.RAST.CDS.1756 and ERR1203961.contigs.RAST.CDS.1835 and ERR1203961.contigs.RAST.CDS.1656 and ERR1203961.contigs.RAST.CDS.222 and ERR1203961.contigs.RAST.CDS.344 and ERR1203961.contigs.RAST.CDS.2154 and ERR1203961.contigs.RAST.CDS.45 | -
RNA transcription | -> RNA transcription | cytosol | - | ERR1203961.contigs.RAST.CDS.781 and ERR1203961.contigs.RAST.CDS.2124 and unknown gene and ERR1203961.contigs.RAST.CDS.44 and unknown gene and ERR1203961.contigs.RAST.CDS.1697 and (ERR1203961.contigs.RAST.CDS.270 or ERR1203961.contigs.RAST.CDS.268) and ERR1203961.contigs.RAST.CDS.360 and ERR1203961.contigs.RAST.CDS.2381 and unknown genes and ERR1203961.contigs.RAST.CDS.43 and ERR1203961.contigs.RAST.CDS.2097 | -
Boundary reactions, cytosol, leaves the system: 4-Hydroxy-benzyl alcohol; 5-deoxyribose; L-homocysteine.
Boundary reactions, extracellular space, both ways: 1,2-Diacyl-sn-glycerol (dioctadecanoyl, n-C18:0); 1,5-Diaminopentane; meso-2,6-Diaminoheptanedioate; L-cysteate(1-); N-acetyl-D-glucosamine; Adenosylcobalamin; 2-Oxoglutarate; L-alanine; L-alanyl-L-aspartate; L-alanyl-L-glutamine; L-alanyl-L-glutamate; L-alanylglycine; L-alanyl-L-histidine; L-alanyl-L-leucine; L-alanyl-L-threonine; Allantoin; Arbutin; L-arginine; L-asparagine; L-aspartate; butanesulfonate; calcium(2+); Cob(I)alamin; Cob(II)alamin; Cadmium; L-cysteinylglycine; Citrate; Chloride; Carbon dioxide; Co2+; cytosine; Cu2+; ethanesulfonate; Fe2+; Fe3+; Ferrichrome; Folate; Formate; D-Fructose; Fumarate; galactitol; D-Glucosamine; D-glucose; L-glutamine; L-glutamate; Glycine; Glycyl-L-asparagine; Glycyl-L-aspartate; Glycerol 3-phosphate; Gly-Cys; Glycyl-L-glutamine; Glycyl-L-glutamate; Glycylleucine; Glycyl-L-methionine; Glycylphenylalanine; Glycylproline; Glycyl-L-tyrosine; proton; Water; Hexadecanoate (n-C16:0); hexanesulfonate; Hg2+; L-isoleucine; Isethionic acid; potassium; L-leucine; L-lysine; L-malate; Maltose; D-Mannose; D-Methionine; L-methionine; L-methionyl-L-alanine; L-methionine-R-sulfoxide; L-Methionine Sulfoxide; magnesium; Mn2+; D-Mannitol; 3-(n-Morpholino)Propanesulfonic Acid; Menaquinone 7; methanesulfonate; Sodium; Nicotinate; Ammonium; O2; octadecanoate (n-C18:0); Ornithine; Lead; L-phenylalanine; Protoheme; hydrogenphosphate; (R)-Pantothenate; Diphosphate; L-proline; Putrescine; Riboflavin; Salicin; D-glucitol; L-serine; sulfate; Spermidine; Succinate; Sucrose; sulfoacetate; Taurine; Thiamin; Trehalose; thiosulfate(2-); tetradecanoate (n-C14:0); L-tyrosine; uracil; L-valine; Zinc.
Boundary reactions, cytosol, both ways: Produced biomass.

Subsystem: Exchange/demand reaction